Pathway: Nicotinate and nicotinamide metabolism - Schistosoma mansoni
KEGG pathway smm00760
Organism: Schistosoma mansoni (Eukaryotes > Animals > other Protostomes > Flatworms)
The steps and any description are KEGG's general ones. This genome's genes are matched to them by orthology.
Class: Metabolism > Metabolism of cofactors and vitamins

[Reactions]
* Nicotinate D-ribonucleotide <=> Deamino-NAD+. ATP + Nicotinate D-ribonucleotide <=> Diphosphate + Deamino-NAD+ (R03005, EC 2.7.7.1, 2.7.7.18). Catalysed by nicotinamide mononucleotide adenylyltransferase: Smp_123490.
* Deamino-NAD+ => NAD+. ATP + Deamino-NAD+ + L-Glutamine + H2O <=> AMP + Diphosphate + NAD+ + L-Glutamate (R00257, EC 6.3.5.1). Catalysed by NAD+ synthase (glutamine-hydrolysing): Smp_075060, Smp_162660.
* Nicotinate D-ribonucleotide <=> Nicotinate. Nicotinate D-ribonucleotide + Diphosphate + ADP + Orthophosphate <=> Nicotinate + 5-Phospho-alpha-D-ribose 1-diphosphate + ATP + H2O + H+ (R01724, EC 6.3.4.21). Catalysed by nicotinate phosphoribosyltransferase: Smp_035460.
* Nicotinate D-ribonucleotide => Nicotinate D-ribonucleoside. Nicotinate D-ribonucleotide + H2O <=> Nicotinate D-ribonucleoside + Orthophosphate (R03346, EC 3.1.3.5). Catalysed by 5'-nucleotidase: Smp_147840, Smp_194100, Smp_060620.
* Nicotinate D-ribonucleoside <=> Nicotinate. Nicotinate D-ribonucleoside + Orthophosphate <=> Nicotinate + alpha-D-Ribose 1-phosphate + H+ (R02295, EC 2.4.2.1). Catalysed by purine-nucleoside phosphorylase: Smp_179110, Smp_090520.
* NAD+ => Nicotinamide. NAD+ + H2O <=> Nicotinamide + ADP-ribose (R00102, EC 3.2.2.6). Catalysed by NAD(+) hydrolase SARM1: Smp_012780.
* Nicotinamide D-ribonucleotide <=> NAD+. ATP + Nicotinamide D-ribonucleotide <=> Diphosphate + NAD+ (R00137, EC 2.7.7.1, 2.7.7.18). Catalysed by nicotinamide mononucleotide adenylyltransferase: Smp_123490.
* NAD+ => NADP+. ATP + NAD+ <=> ADP + NADP+ (R00104, EC 2.7.1.23). Catalysed by NAD+ kinase: Smp_052800.1, Smp_126160.
* NAD+ => Nicotinamide. NAD+ + Histone N6-acetyl-L-lysine + H2O <=> Nicotinamide + Histone-L-lysine + O-Acetyl-ADP-ribose + H+ (R10633, EC 2.3.1.286). Catalysed by NAD-dependent protein deacetylase sirtuin 1: Smp_138640; NAD-dependent protein deacetylase sirtuin 2: Smp_084140.1; NAD-dependent protein deacetylase sirtuin 5: Smp_055090; NAD-dependent protein deacetylase sirtuin 6: Smp_210340.
* NAD+ => Nicotinamide. NAD+ + Protein N6-acetyl-L-lysine + H2O <=> Nicotinamide + Protein lysine + O-Acetyl-ADP-ribose + H+ (R10634, EC 2.3.1.286). Catalysed by NAD-dependent protein deacetylase sirtuin 1: Smp_138640; NAD-dependent protein deacetylase sirtuin 2: Smp_084140.1; NAD-dependent protein deacetylase sirtuin 5: Smp_055090; NAD-dependent protein deacetylase sirtuin 6: Smp_210340.
* NAD+ <=> NADP+. NADPH + NAD+ + H+ <=> NADP+ + NADH + H+ (R13176, EC 7.1.1.1). Catalysed by proton-translocating NAD(P)+ transhydrogenase: Smp_082370.
* Nicotinamide D-ribonucleotide <=> Nicotinamide. Nicotinamide D-ribonucleotide + Diphosphate <=> Nicotinamide + 5-Phospho-alpha-D-ribose 1-diphosphate (R01271, EC 2.4.2.12). Catalysed by nicotinamide phosphoribosyltransferase: Smp_017230.
* Nicotinamide D-ribonucleotide => Nicotinamide-beta-riboside. Nicotinamide D-ribonucleotide + H2O <=> Nicotinamide-beta-riboside + Orthophosphate (R02323, EC 3.1.3.5). Catalysed by 5'-nucleotidase: Smp_147840, Smp_194100, Smp_060620.
* Nicotinamide-beta-riboside <=> Nicotinamide. Nicotinamide-beta-riboside + Orthophosphate <=> Nicotinamide + alpha-D-Ribose 1-phosphate (R02294, EC 2.4.2.1). Catalysed by purine-nucleoside phosphorylase: Smp_179110, Smp_090520.
